A KEGG organism pathway
Organism: Brevibacillus sedimenti (Prokaryotes > Bacteria > Bacilli > Brevibacillus)
Projected from a reference pathway through KEGG orthologs, so not all of it need apply to this organism.
Only part of this genome's gene assignments is listed here.

Reactions
- 5-Aminopentanoate <=> 5-Oxopentanoate. 5-Aminopentanoate + 2-Oxoglutarate <=> 5-Oxopentanoate + L-Glutamate (R02274, EC 2.6.1.48). Catalysed by 4-aminobutyrate aminotransferase / (S)-3-amino-2-methylpropionate transaminase / 5-aminovalerate transaminase: gabT (IRT44_11045).
- 5-Oxopentanoate <=> Glutarate. 5-Oxopentanoate + NAD+ + H2O <=> Glutarate + NADH + H+ (R02401, EC 1.2.1.20). Catalysed by succinate-semialdehyde dehydrogenase / glutarate-semialdehyde dehydrogenase: IRT44_12945.
- Acetoacetyl-CoA => Acetyl-CoA. 2 Acetyl-CoA <=> CoA + Acetoacetyl-CoA (R00238, EC 2.3.1.9). Catalysed by acetyl-CoA C-acetyltransferase: IRT44_04125, IRT44_04340, IRT44_10920.
- L-Lysine <=> D-Lysine (R00460, EC 5.1.1.10). Catalysed by amino-acid racemase: IRT44_10970.
- Enzyme N6-(dihydrolipoyl)lysine => Enzyme N6-(lipoyl)lysine. Enzyme N6-(dihydrolipoyl)lysine + NAD+ <=> Enzyme N6-(lipoyl)lysine + NADH + H+ (R07618, EC 1.8.1.4). Catalysed by dihydrolipoyl dehydrogenase: lpdA (IRT44_02670), lpdA (IRT44_13885), lpdA (IRT44_15815).
- L-Lysine <=> (3S)-3,6-Diaminohexanoate (R00461, EC 5.4.3.2). Catalysed by lysine 2,3-aminomutase: ablA (IRT44_04365).
- (S)-5-Amino-3-oxohexanoic acid => Acetoacetate + L-3-Aminobutyryl-CoA. (S)-5-Amino-3-oxohexanoic acid + Acetyl-CoA <=> L-3-Aminobutyryl-CoA + Acetoacetate (R10564, EC 2.3.1.247). Catalysed by 3-keto-5-aminohexanoate cleavage enzyme: IRT44_08235.
- Acetoacetate + Butanoyl-CoA => Acetoacetyl-CoA. Butanoyl-CoA + Acetoacetate <=> Butanoic acid + Acetoacetyl-CoA (R01365, EC 2.8.3.9). Catalysed by acetate CoA/acetoacetate CoA-transferase alpha subunit: IRT44_12715; acetate CoA/acetoacetate CoA-transferase beta subunit: IRT44_12720.
- D-Lysine <=> 6-Amino-2-oxohexanoate. D-Lysine + 2-Oxo acid <=> 6-Amino-2-oxohexanoate + D-Amino acid (R02851, EC 2.6.1.21). Catalysed by D-alanine transaminase: dat (IRT44_13590).

The pathway described above: Lysine degradation - Brevibacillus sedimenti
KEGG pathway ased00310
Class: Metabolism > Amino acid metabolism
